One subsystem of AGORA2 Rubrobacter xylanophilus DSM 9941, a genome-scale metabolic model of Rubrobacter xylanophilus DSM 9941, version 2.01: 5 reactions and 4 genes.

1. L-2-Amino-6-oxopimelate conversion to 2,3,4,5-Tetrahydrodipicolinate (spontaneous)
   L-2-Amino-6-oxopimelate => Water + proton + 2,3,4,5-Tetrahydrodipicolinate  (cytosol)

2. tetrahydrodipicolinate succinylase, EC 2.3.1.117
   Water + Succinyl-CoA + 2,3,4,5-Tetrahydrodipicolinate => Coenzyme A + N-Succinyl-2-L-amino-6-oxoheptanedioate  (cytosol)
   Genes: RXYL_RS00375

3. succinyl-diaminopimelate desuccinylase, EC 3.5.1.18
   Water + N-Succinyl-LL-2,6-diaminoheptanedioate => LL-2,6-Diaminoheptanedioate + Succinate  (cytosol)
   Genes: RXYL_RS00370

4. diaminopimelate epimerase, EC 5.1.1.7
   LL-2,6-Diaminoheptanedioate <=> meso-2,6-Diaminoheptanedioate  (cytosol)
   Genes: RXYL_RS00490

5. diaminopimelate decarboxylase, EC 4.1.1.20
   meso-2,6-Diaminoheptanedioate + proton => Carbon dioxide + L-lysine  (cytosol)
   Genes: RXYL_RS00385

Genes: RXYL_RS00385, RXYL_RS00490, RXYL_RS00370, RXYL_RS00375

Subsystem: Lysine metabolism